Tryptophan metabolism - Azospirillum doebereinerae
KEGG pathway adj00380
Organism: Azospirillum doebereinerae (Prokaryotes > Bacteria > Alphaproteobacteria > Azospirillum)
Projected from a reference pathway through KEGG orthologs, so not all of it need apply to this organism.
Class: Metabolism > Amino acid metabolism

Reactions:
  2-Amino-3-carboxymuconate semialdehyde => 2-Aminomuconate semialdehyde. 2-Amino-3-carboxymuconate semialdehyde <=> 2-Aminomuconate semialdehyde + CO2 (R04323, EC 4.1.1.45). Catalysed by aminocarboxymuconate-semialdehyde decarboxylase: ACIU1J_25200.
  3-Hydroxyanthranilate => Cinnavalininate. 2 3-Hydroxyanthranilate + 4 Oxygen <=> Cinnavalininate + 2 Superoxide + 2 Hydrogen peroxide + 2 H+ (R02670, EC 1.11.1.6). Catalysed by catalase: ACIU1J_03100.
  Indole-3-acetaldehyde => Indole-3-acetate. Indole-3-acetaldehyde + NAD+ + H2O <=> Indole-3-acetate + NADH + H+ (R02678, EC 1.2.1.3). Catalysed by aldehyde dehydrogenase (NAD+): ACIU1J_12720, ACIU1J_25895.
  (Indol-3-yl)acetamide => Indole-3-acetate. (Indol-3-yl)acetamide + H2O <=> Indole-3-acetate + Ammonia (R03096, EC 3.5.1.4). Catalysed by amidase: ACIU1J_16680.
  3-Hydroxykynurenamine => 4,8-Dihydroxyquinoline. 3-Hydroxykynurenamine + Oxygen <=> 4,8-Dihydroxyquinoline + Ammonia + Hydrogen peroxide (R04907, EC 1.4.3.4). Catalysed by monoamine oxidase: ACIU1J_22940.
  2-Oxoadipate => Glutaryl-CoA. 2-Oxoadipate + CoA + NAD+ <=> Glutaryl-CoA + CO2 + NADH + H+ (R01933, EC 1.2.1.-). Catalysed by dihydrolipoyl dehydrogenase: lpdA (ACIU1J_00490), lpdA (ACIU1J_03075).
  Glutaryl-CoA => Crotonoyl-CoA. Glutaryl-CoA + Electron-transferring flavoprotein <=> Crotonoyl-CoA + Reduced electron-transferring flavoprotein + CO2 (R02488, EC 1.3.8.6). Catalysed by glutaryl-CoA dehydrogenase: ACIU1J_21110.
  Crotonoyl-CoA => (S)-3-Hydroxybutanoyl-CoA. (S)-3-Hydroxybutanoyl-CoA <=> Crotonoyl-CoA + H2O (R03026, EC 4.2.1.17). Catalysed by enoyl-CoA hydratase: ACIU1J_12865.
  Acetoacetyl-CoA => Acetyl-CoA. 2 Acetyl-CoA <=> CoA + Acetoacetyl-CoA (R00238, EC 2.3.1.9). Catalysed by acetyl-CoA C-acetyltransferase: ACIU1J_13965, ACIU1J_17590, ACIU1J_18230, ACIU1J_19755, ACIU1J_23405, bktB (ACIU1J_24605), ACIU1J_28665, ACIU1J_30270.
  5-Hydroxykynurenamine => 4,6-Dihydroxyquinoline. 5-Hydroxykynurenamine + H2O + Oxygen <=> 4,6-Dihydroxyquinoline + Ammonia + Hydrogen peroxide + H2O (R04908, EC 1.4.3.4). Catalysed by monoamine oxidase: ACIU1J_22940.
  Serotonin => 5-Hydroxyindoleacetaldehyde. Serotonin + H2O + Oxygen <=> 5-Hydroxyindoleacetaldehyde + Ammonia + Hydrogen peroxide (R02908, EC 1.4.3.4). Catalysed by monoamine oxidase: ACIU1J_22940.
  5-Hydroxyindoleacetaldehyde => 5-Hydroxyindoleacetate. 5-Hydroxyindoleacetaldehyde + NAD+ + H2O <=> 5-Hydroxyindoleacetate + H+ + NADH (R04903, EC 1.2.1.3). Catalysed by aldehyde dehydrogenase (NAD+): ACIU1J_12720, ACIU1J_25895.
  Tryptamine => Indole-3-acetaldehyde. Tryptamine + H2O + Oxygen <=> Indole-3-acetaldehyde + Ammonia + Hydrogen peroxide (R02173, EC 1.4.3.4). Catalysed by monoamine oxidase: ACIU1J_22940.
